Organism: Chitinimonas arctica. Proteins placed by automatic annotation (unreviewed entries).

Member: 3-hydroxyisobutyrate dehydrogenase (EC 1.1.1.31). Genes: mmsB (FNU76_18060, A0A516SIX2)
  3-hydroxy-2-methylpropanoate + NAD(+) = 2-methyl-3-oxopropanoate + NADH + H(+) [RHEA:17681]

Pathway: L-valine degradation (amino-acid degradation) in Chitinimonas arctica.
